Organism: Halorubrum cibi. Proteins placed by automatic annotation (unreviewed entries).

Sub-pathway: L-glutamate from L-proline
Step 1 of 2: proline dehydrogenase (EC 1.5.5.2). Genes: SAMN06264867_101238 (A0A521ALK4)
  L-proline + a quinone = (S)-1-pyrroline-5-carboxylate + a quinol + H(+) [RHEA:23784]

Pathway: L-proline degradation into L-glutamate (amino-acid degradation) in Halorubrum cibi.
